AGORA2 Butyrivibrio crossotus DSM 2876: genome-scale metabolic model of Butyrivibrio crossotus DSM 2876 (version 2.01)
AGORA2 reconstructs the metabolism of human-associated microbes: drafts from KBase/ModelSEED refined with the DEMETER pipeline (Heinken et al. 2023, PMID 36658342).

The model has 886 reactions, 875 metabolites and 583 genes. Metabolites by compartment: cytosol 780, extracellular space 95.

Subsystems (reactions, genes):
- Glycerophospholipid metabolism: 125, 17
- Exchange/demand reaction: 105, 110
- Fatty acid synthesis: 100, 15
- Transport, extracellular: 85, 57
- Nucleotide interconversion: 40, 26
- Cell wall biosynthesis: 27, 21
- Valine, leucine, and isoleucine metabolism: 25, 21
- Glycolysis/gluconeogenesis: 22, 22
- Folate metabolism: 21, 15
- Peptide metabolism: 18, 4
- Arginine and proline metabolism: 14, 16
- Methionine and cysteine metabolism: 14, 16
- Starch and sucrose metabolism: 14, 7
- Terpenoid backbone biosynthesis: 13, 9
- Lysine metabolism: 11, 11
- Pyruvate metabolism: 11, 12
- CoA synthesis: 11, 9
- Purine synthesis: 11, 11
- Glycine, serine, alanine, and threonine metabolism: 11, 10
- Pyrimidine synthesis: 11, 16
- Phenylalanine metabolism: 11, 13
- Tryptophan metabolism: 10, 13
- Thiamine metabolism: 10, 12
- Vitamin B2 metabolism: 10, 9
- Pentose phosphate pathway: 10, 11
- Valerate metabolism: 9, 0
- Histidine metabolism: 9, 9
- NAD metabolism: 9, 7
- Purine catabolism: 8, 5
- Fatty acid oxidation: 8, 5
- Butanoate metabolism: 7, 4
- Urea cycle: 7, 6
- Alanine and aspartate metabolism: 7, 9
- Pyrimidine catabolism: 7, 7
- Vitamin B6 metabolism: 6, 6
- Aminosugar metabolism: 6, 10
- Citric acid cycle: 5, 7
- Glutamate metabolism: 5, 8
- Nucleotide salvage pathway: 4, 3
- Drug metabolism: 4, 3
- Galactose metabolism: 4, 9
- Bile acid metabolism: 4, 2
- Biotin metabolism: 3, 2
- Cholesterol metabolism: 3, 2
- Unassigned: 3, 3
- Propanoate metabolism: 3, 3
- Tyrosine metabolism: 3, 5
- Reactions with no subsystem: 2, 8
- Fructose and mannose metabolism: 2, 1
- Nucleotide sugar metabolism: 2, 3
- Glyoxylate and dicarboxylate metabolism: 2, 4
- Pentose and glucuronate interconversions: 2, 3
- Glutathione metabolism: 1, 4
- Benzoate degradation: 1, 1
- Heme synthesis: 1, 1
- Heparan sulfate degradation: 1, 2
- tRNA Charging: 1, 1
- Tetrahydrobiopterin metabolism: 1, 1
- Naphthalene degradation: 1, 1
- Oxidative phosphorylation: 1, 1
- Biosynthesis of siderophore group nonribosomal peptides: 1, 1
- Lipopolysaccharide biosynthesis: 1, 1
- ROS detoxification: 1, 1
- Sulfur metabolism: 1, 1

Biomass reaction biomass524: 0.020024 acyl carrier protein + 0.016391 Peptidoglycan polymer (n subunits) + 0.31096 L-alanine + 0.020024 S-Adenosyl-L-methionine + 0.22477 L-arginine + 0.17239 L-asparagine + 0.17239 L-aspartate + 40.0531 ATP + 0.020024 calcium(2+) + 0.020024 Chloride + 0.020024 Coenzyme A + 0.020024 Co2+ + 0.040362 CTP + 0.020024 Cu2+ + 0.066193 L-cysteine + 0.0098522 dATP + 0.0098522 dCTP + 0.0098522 dGTP + DNA replication + 0.0098522 dTTP + 0.020024 Flavin adenine dinucleotide oxidized + 0.020024 Fe2+ + 0.020024 Fe3+ + 0.30335 L-glutamine + 0.30335 L-glutamate + 0.47573 Glycine + 0.065512 GTP + 35.2379 Water + 0.095242 L-histidine + 0.3143 L-isoleucine + 0.020024 potassium + 0.40383 L-leucine + 0.37621 L-lysine + 0.13191 L-methionine + 0.020024 magnesium + 0.020024 Mn2+ + 0.020024 Nicotinamide adenine dinucleotide + 0.020024 Nicotinamide adenine dinucleotide phosphate + 0.20477 L-phenylalanine + 0.18715 L-proline + Protein biosynthesis + 0.020024 Pyridoxal 5-phosphate + 0.020024 Riboflavin + RNA transcription + 0.25191 L-serine + 0.020024 sulfate + 0.016391 minor teichoic acid (acetylgalactosamine glucose phosphate, n=30) + 0.001806 teichuronic acid (GlcA + GalNac, 45 repeating unit) + 0.21715 L-threonine + 0.063336 L-tryptophan + 0.12905 L-tyrosine + 0.016391 Undecaprenyl diphosphate + 0.001806 UDP-D-glucuronate + 0.043607 UTP + 0.35763 L-valine + 0.020024 Zinc => 0.016391 Peptidoglycan polymer (n-1 subunits) + 40 ADP + 0.020024 apoprotein + Produced biomass + 40 proton + 39.98 hydrogenphosphate + 0.16341 Diphosphate